# Glyma.08G119900 targets

Organism: Glycine max
Source: PlantRegMap
Method: promoter scan with the factor's binding motif, no further support

Genes with the motif in their promoter (554):
Glyma.01G001000 Glyma.01G012800 Glyma.01G055100 Glyma.01G072600 Glyma.01G096400 Glyma.01G103100 Glyma.01G103400 Glyma.01G104000 Glyma.01G114200 Glyma.01G116500 Glyma.01G146300 Glyma.01G157400 Glyma.01G170600 Glyma.01G177600 Glyma.01G238600 Glyma.02G010500 Glyma.02G013500 Glyma.02G018600 Glyma.02G022900 Glyma.02G033900 Glyma.02G035200 Glyma.02G035700 Glyma.02G040600 Glyma.02G041100 Glyma.02G042500
Glyma.02G089500 Glyma.02G097000 Glyma.02G119800 Glyma.02G157900 Glyma.02G160000 Glyma.02G164600 Glyma.02G171100 Glyma.02G171800 Glyma.02G214200 Glyma.02G222400 Glyma.02G236900 Glyma.02G246700 Glyma.02G267000 Glyma.02G272800 Glyma.02G280500 Glyma.03G002500 Glyma.03G013800 Glyma.03G023800 Glyma.03G027800 Glyma.03G030900 Glyma.03G031900 Glyma.03G039400 Glyma.03G041200 Glyma.03G046900 Glyma.03G079600
Glyma.03G096100 Glyma.03G102500 Glyma.03G103000 Glyma.03G117100 Glyma.03G125500 Glyma.03G125800 Glyma.03G145400 Glyma.03G146100 Glyma.03G154100 Glyma.03G164600 Glyma.03G165100 Glyma.03G174000 Glyma.03G197600 Glyma.03G202200 Glyma.03G208400 Glyma.03G213800 Glyma.03G215000 Glyma.03G218000 Glyma.03G222000 Glyma.03G232700 Glyma.03G240400 Glyma.03G241200 Glyma.03G250200 Glyma.04G022700 Glyma.04G028000
Glyma.04G044300 Glyma.04G051100 Glyma.04G071800 Glyma.04G079600 Glyma.04G093500 Glyma.04G095400 Glyma.04G098700 Glyma.04G103700 Glyma.04G110700 Glyma.04G114000 Glyma.04G115300 Glyma.04G121800 Glyma.04G130200 Glyma.04G178500 Glyma.04G193200 Glyma.04G196100 Glyma.04G198600 Glyma.04G198900 Glyma.04G211000 Glyma.04G226100 Glyma.04G232800 Glyma.04G236100 Glyma.04G238600 Glyma.04G238900 Glyma.05G005200
Glyma.05G007600 Glyma.05G015400 Glyma.05G019700 Glyma.05G020800 Glyma.05G020900 Glyma.05G025800 Glyma.05G036400 Glyma.05G045700 Glyma.05G051800 Glyma.05G055000 Glyma.05G072800 Glyma.05G078000 Glyma.05G080700 Glyma.05G089600 Glyma.05G090500 Glyma.05G096100 Glyma.05G098000 Glyma.05G170000 Glyma.05G176500 Glyma.05G181900 Glyma.05G199700 Glyma.05G216000 Glyma.05G218500 Glyma.05G239800 Glyma.05G245200
Glyma.06G011700 Glyma.06G018800 Glyma.06G022000 Glyma.06G037000 Glyma.06G053400 Glyma.06G077000 Glyma.06G119700 Glyma.06G121700 Glyma.06G125200 Glyma.06G126100 Glyma.06G136700 Glyma.06G138800 Glyma.06G147200 Glyma.06G150200 Glyma.06G157800 Glyma.06G158500 Glyma.06G171800 Glyma.06G183700 Glyma.06G199800 Glyma.06G205300 Glyma.06G207400 Glyma.06G215900 Glyma.06G218000 Glyma.06G223000 Glyma.06G224800
Glyma.06G226300 Glyma.06G230600 Glyma.06G234900 Glyma.06G247700 Glyma.06G247800 Glyma.06G250000 Glyma.06G280400 Glyma.06G280500 Glyma.06G280900 Glyma.06G281500 Glyma.06G281600 Glyma.06G282400 Glyma.06G282500 Glyma.06G289000 Glyma.07G006300 Glyma.07G028200 Glyma.07G032300 Glyma.07G035500 Glyma.07G061500 Glyma.07G077900 Glyma.07G082800 Glyma.07G092100 Glyma.07G094300 Glyma.07G094400 Glyma.07G109800
Glyma.07G112900 Glyma.07G118800 Glyma.07G119600 Glyma.07G121200 Glyma.07G127000 Glyma.07G129500 Glyma.07G135200 Glyma.07G139600 Glyma.07G139700 Glyma.07G147400 Glyma.07G158900 Glyma.07G162500 Glyma.07G166000 Glyma.07G169900 Glyma.07G170200 Glyma.07G178500 Glyma.07G191200 Glyma.07G197000 Glyma.07G226400 Glyma.07G253000 Glyma.07G259100 Glyma.08G008400 Glyma.08G016400 Glyma.08G024600 Glyma.08G047700
Glyma.08G050100 Glyma.08G068700 Glyma.08G096400 Glyma.08G108500 Glyma.08G125700 Glyma.08G141300 Glyma.08G154000 Glyma.08G161900 Glyma.08G166500 Glyma.08G172500 Glyma.08G204500 Glyma.08G206900 Glyma.08G209800 Glyma.08G217800 Glyma.08G251900 Glyma.08G262500 Glyma.08G268200 Glyma.08G269000 Glyma.08G276400 Glyma.08G278000 Glyma.08G292200 Glyma.08G315100 Glyma.08G316700 Glyma.08G321800 Glyma.08G328200
Glyma.08G340300 Glyma.08G344000 Glyma.08G345500 Glyma.08G367300 Glyma.09G034100 Glyma.09G040300 Glyma.09G045200 Glyma.09G047500 Glyma.09G069900 Glyma.09G077300 Glyma.09G083000 Glyma.09G090300 Glyma.09G103200 Glyma.09G111100 Glyma.09G115500 Glyma.09G127300 Glyma.09G128000 Glyma.09G128600 Glyma.09G128900 Glyma.09G130400 Glyma.09G132300 Glyma.09G159100 Glyma.09G159400 Glyma.09G164600 Glyma.09G167800
Glyma.09G198300 Glyma.09G223800 Glyma.09G253900 Glyma.10G007600 Glyma.10G010900 Glyma.10G011500 Glyma.10G014100 Glyma.10G014200 Glyma.10G020900 Glyma.10G029800 Glyma.10G035500 Glyma.10G067800 Glyma.10G071100 Glyma.10G072400 Glyma.10G079600 Glyma.10G085300 Glyma.10G089000 Glyma.10G094900 Glyma.10G109400 Glyma.10G119200 Glyma.10G121400 Glyma.10G127900 Glyma.10G138300 Glyma.10G140800 Glyma.10G142600
Glyma.10G157500 Glyma.10G176400 Glyma.10G183900 Glyma.10G194500 Glyma.10G197100 Glyma.10G197600 Glyma.10G244400 Glyma.10G252000 Glyma.10G264600 Glyma.10G264900 Glyma.10G287700 Glyma.11G013500 Glyma.11G020200 Glyma.11G031400 Glyma.11G035600 Glyma.11G064700 Glyma.11G099400 Glyma.11G104700 Glyma.11G139600 Glyma.11G144700 Glyma.11G164900 Glyma.11G173100 Glyma.11G186400 Glyma.11G189300 Glyma.11G199400
Glyma.11G213900 Glyma.11G215700 Glyma.11G238900 Glyma.12G004100 Glyma.12G008300 Glyma.12G080200 Glyma.12G086700 Glyma.12G091500 Glyma.12G092100 Glyma.12G096900 Glyma.12G099800 Glyma.12G100800 Glyma.12G101000 Glyma.12G102800 Glyma.12G103700 Glyma.12G115700 Glyma.12G117900 Glyma.12G118400 Glyma.12G122400 Glyma.12G124800 Glyma.12G127900 Glyma.12G128300 Glyma.12G132900 Glyma.12G133900 Glyma.12G140900
Glyma.12G141900 Glyma.12G151600 Glyma.12G151700 Glyma.12G153500 Glyma.12G157900 Glyma.12G159700 Glyma.12G165900 Glyma.12G169100 Glyma.12G180200 Glyma.12G197300 Glyma.12G199400 Glyma.13G010400 Glyma.13G010800 Glyma.13G025600 Glyma.13G029800 Glyma.13G035100 Glyma.13G039000 Glyma.13G053300 Glyma.13G069500 Glyma.13G075100 Glyma.13G080100 Glyma.13G091700 Glyma.13G127200 Glyma.13G148000 Glyma.13G152600
Glyma.13G168800 Glyma.13G176000 Glyma.13G181600 Glyma.13G199400 Glyma.13G201600 Glyma.13G211000 Glyma.13G215100 Glyma.13G220200 Glyma.13G222000 Glyma.13G240100 Glyma.13G257200 Glyma.13G280900 Glyma.13G284200 Glyma.13G290500 Glyma.13G305900 Glyma.13G337200 Glyma.13G357900 Glyma.14G010400 Glyma.14G010600 Glyma.14G017500 Glyma.14G021800 Glyma.14G024100 Glyma.14G027400 Glyma.14G031000 Glyma.14G050500
Glyma.14G053800 Glyma.14G061000 Glyma.14G069500 Glyma.14G095000 Glyma.14G096800 Glyma.14G104200 Glyma.14G106700 Glyma.14G130200 Glyma.14G134900 Glyma.14G137100 Glyma.14G140200 Glyma.14G145900 Glyma.14G149300 Glyma.14G149400 Glyma.14G150700 Glyma.14G150800 Glyma.14G156700 Glyma.14G160700 Glyma.14G205700 Glyma.14G210900 Glyma.14G211000 Glyma.14G219100 Glyma.14G223400 Glyma.15G004200 Glyma.15G036500
Glyma.15G048500 Glyma.15G055500 Glyma.15G057700 Glyma.15G060300 Glyma.15G079900 Glyma.15G083300 Glyma.15G101600 Glyma.15G104200 Glyma.15G126100 Glyma.15G146000 Glyma.15G161000 Glyma.15G178200 Glyma.15G178300 Glyma.15G188200 Glyma.15G200500 Glyma.15G203500 Glyma.15G210800 Glyma.15G211900 Glyma.15G212500 Glyma.15G223100 Glyma.15G236400 Glyma.15G246000 Glyma.16G008300 Glyma.16G016600 Glyma.16G026600
Glyma.16G027000 Glyma.16G042000 Glyma.16G055100 Glyma.16G060200 Glyma.16G085400 Glyma.16G096800 Glyma.16G100800 Glyma.16G108400 Glyma.16G115700 Glyma.16G118100 Glyma.16G123000 Glyma.16G123700 Glyma.16G133700 Glyma.16G175300 Glyma.16G214400 Glyma.17G006200 Glyma.17G023500 Glyma.17G036300 Glyma.17G045700 Glyma.17G063300 Glyma.17G087900 Glyma.17G103000 Glyma.17G104300 Glyma.17G129100 Glyma.17G144200
Glyma.17G162900 Glyma.17G165700 Glyma.17G169800 Glyma.17G170100 Glyma.17G189500 Glyma.17G200500 Glyma.17G214600 Glyma.17G214700 Glyma.17G214900 Glyma.17G215000 Glyma.17G226600 Glyma.17G227600 Glyma.17G231700 Glyma.17G234800 Glyma.17G258700 Glyma.18G024600 Glyma.18G029700 Glyma.18G051400 Glyma.18G069200 Glyma.18G073900 Glyma.18G082400 Glyma.18G084200 Glyma.18G085300 Glyma.18G096400 Glyma.18G118300
Glyma.18G135100 Glyma.18G135300 Glyma.18G143200 Glyma.18G157300 Glyma.18G158100 Glyma.18G174300 Glyma.18G179200 Glyma.18G182900 Glyma.18G183300 Glyma.18G190500 Glyma.18G200200 Glyma.18G200800 Glyma.18G233700 Glyma.18G246300 Glyma.18G257200 Glyma.18G288600 Glyma.18G289100 Glyma.18G293500 Glyma.18G294600 Glyma.19G011400 Glyma.19G033500 Glyma.19G047300 Glyma.19G052800 Glyma.19G057600 Glyma.19G070200
Glyma.19G070500 Glyma.19G083800 Glyma.19G092800 Glyma.19G095900 Glyma.19G100100 Glyma.19G113800 Glyma.19G125300 Glyma.19G159700 Glyma.19G163900 Glyma.19G174900 Glyma.19G175000 Glyma.19G175800 Glyma.19G177200 Glyma.19G179700 Glyma.19G181700 Glyma.19G199900 Glyma.19G205600 Glyma.19G207600 Glyma.19G210600 Glyma.19G219100 Glyma.19G232500 Glyma.19G245000 Glyma.19G252200 Glyma.20G009800 Glyma.20G015900
Glyma.20G026300 Glyma.20G034400 Glyma.20G036300 Glyma.20G048700 Glyma.20G049600 Glyma.20G055900 Glyma.20G063400 Glyma.20G063500 Glyma.20G063600 Glyma.20G063700 Glyma.20G069100 Glyma.20G078500 Glyma.20G082200 Glyma.20G102200 Glyma.20G107000 Glyma.20G112200 Glyma.20G125800 Glyma.20G132300 Glyma.20G134400 Glyma.20G134500 Glyma.20G158700 Glyma.20G171600 Glyma.20G213900 Glyma.20G214300 Glyma.U001700
Glyma.U014200 Glyma.U014300 Glyma.U016200 Glyma.U030900
